Organism: Setaria italica
Source: MapMan bin assignment (PLAZA 5.0)

Genes assigned to this bin (1):
- Seita.2G276900

MapMan bin: Multi-process regulation > phosphatidylinositol and inositol phosphate system > biosynthesis > inositol phosphate kinase activities > inositol trisphosphate kinase (ITPK4)
Identifier: 27.5.1.5.4
Parent bin: Multi-process regulation > phosphatidylinositol and inositol phosphate system > biosynthesis > inositol phosphate kinase activities
